Organism: Nonomuraea solani. Proteins placed by automatic annotation (unreviewed entries).

Sub-pathway: D-xylulose 5-phosphate from L-arabinose (bacterial route)
Step 1 of 3: L-arabinose isomerase (EC 5.3.1.4). Genes: araA (SAMN05444920_13037, A0A1H6F1K1)
  beta-L-arabinopyranose = L-ribulose [RHEA:14821]
Step 2 of 3: ribulokinase (EC 2.7.1.16). Genes: SAMN05444920_13039 (A0A1H6F0V3)
  L-ribulose + ATP = L-ribulose 5-phosphate + ADP + H(+) [RHEA:22072]

Pathway: L-arabinose degradation via L-ribulose (carbohydrate degradation) in Nonomuraea solani.
